Iron-sulfur cluster biosynthesis in Aquabacterium commune

Class: Cofactor biosynthesis. Proteins placed by automatic annotation (unreviewed entries).

Member: cysteine desulfurase (EC 2.8.1.7). Genes: iscS (EV672_102155, A0A4R6RHZ0)
  (sulfur carrier)-H + L-cysteine = (sulfur carrier)-SH + L-alanine [RHEA:43892]
